# Novobiocin biosynthesis - Parabacteroides goldsteinii
KEGG pathway pgol00401
Organism: Parabacteroides goldsteinii (Prokaryotes > Bacteria > Bacteroidota > Parabacteroides)
Derived from the reference map by orthology, which does not show that the pathway is active here.
Class: Metabolism > Biosynthesis of other secondary metabolites

[Reactions]
- L-Tyrosine <=> 3-(4-Hydroxyphenyl)pyruvate. L-Tyrosine + 2-Oxoglutarate <=> 3-(4-Hydroxyphenyl)pyruvate + L-Glutamate (R00734, EC 2.6.1.1, 2.6.1.9). Catalysed by aspartate aminotransferase: K6V26_02470, K6V26_18975; histidinol-phosphate aminotransferase: hisC (K6V26_09950).
